Organism: Penicillium oxalicum 114-2. Proteins placed by automatic annotation (unreviewed entries).

Sub-pathway: 2-oxobutanoate from L-threonine
Step 1 of 1: threonine ammonia-lyase (EC 4.3.1.19). Genes: PDE_05606 (S7ZK22)
  L-threonine = 2-oxobutanoate + NH4(+) [RHEA:22108]

Sub-pathway: L-isoleucine from 2-oxobutanoate
Step 1 of 4: acetolactate synthase (EC 2.2.1.6). Genes: PDE_04748 (S8AUI1), PDE_06741 (S8AZB4)
  2 pyruvate + H(+) = (2S)-2-acetolactate + CO2 [RHEA:25249]
Step 2 of 4: ketol-acid reductoisomerase (NADP(+)) (EC 1.1.1.86); ketol-acid reductoisomerase [NAD(P)(+)] (EC 1.1.1.383). Genes: PDE_02091 (S8AMM5)
  (2R)-2,3-dihydroxy-3-methylbutanoate + NADP(+) = (2S)-2-acetolactate + NADPH + H(+) [RHEA:22068]
  (2R,3R)-2,3-dihydroxy-3-methylpentanoate + NADP(+) = (S)-2-ethyl-2-hydroxy-3-oxobutanoate + NADPH + H(+) [RHEA:13493]
Step 3 of 4: dihydroxy-acid dehydratase (EC 4.2.1.9). Genes: PDE_02795 (S7ZGU7), PDE_06658 (S7ZSK5)
  (2R,3R)-2,3-dihydroxy-3-methylpentanoate = (S)-3-methyl-2-oxopentanoate + H2O [RHEA:27694]
  (2R)-2,3-dihydroxy-3-methylbutanoate = 3-methyl-2-oxobutanoate + H2O [RHEA:24809]

Not placed at a step:
Other members. Genes: PDE_03644 (S8ARQ3)

Pathway: L-isoleucine biosynthesis (amino-acid biosynthesis) in Penicillium oxalicum 114-2.
